Organism: Obba rivulosa. Proteins placed by automatic annotation (unreviewed entries).

Member: sphingolipid 4-desaturase (EC 1.14.19.17). Genes: OBBRIDRAFT_890017 (A0A8E2DLR6)
  an N-acylsphinganine + 2 Fe(II)-[cytochrome b5] + O2 + 2 H(+) = an N-acylsphing-4-enine + 2 Fe(III)-[cytochrome b5] + 2 H2O [RHEA:46544]
Other members. Genes: OBBRIDRAFT_722051 (A0A8E2DRU1), OBBRIDRAFT_787522 (A0A8E2DUG1)

Pathway: sphingolipid metabolism (lipid metabolism) in Obba rivulosa.
